Organism: Francisella opportunistica. Proteins placed by automatic annotation (unreviewed entries).

Member: N-acetylmuramic acid 6-phosphate etherase (EC 4.2.1.126). Genes: murQ (CGC43_01405, A0A345JPU2)
  N-acetyl-D-muramate 6-phosphate + H2O = N-acetyl-D-glucosamine 6-phosphate + (R)-lactate [RHEA:26410]

Pathway: N-acetylmuramate degradation (amino-sugar metabolism) in Francisella opportunistica.
